[NiFe] hydrogenase maturation in Thermacetogenium phaeum DSM 12270

Class: Protein modification. Proteins placed by automatic annotation (unreviewed entries).

Member. Genes: hypF (Tph_c09180, K4LE53)
  C-terminal L-cysteinyl-[HypE protein] + carbamoyl phosphate + ATP + H2O = C-terminal S-carboxamide-L-cysteinyl-[HypE protein] + AMP + phosphate + diphosphate + H(+) [RHEA:55636]
